# Protein modification > phosphorylation > CMGC protein kinase superfamily > CDK protein kinase families > protein kinase (CDKA)

Organism: Setaria italica
Source: MapMan bin assignment (PLAZA 5.0)

Genes assigned to this bin (2):
- Seita.1G106800
- Seita.9G565400

Identifier: 18.4.3.1.1
Parent bin: Protein modification > phosphorylation > CMGC protein kinase superfamily > CDK protein kinase families
